Pathway: ABC transporters - Maribellus comscasis
KEGG pathway mcos02010
Organism: Maribellus comscasis (Prokaryotes > Bacteria > Bacteroidota > Maribellus)
Projected from a reference pathway through KEGG orthologs, so not all of it need apply to this organism.
Class: Environmental Information Processing > Membrane transport

The ATP-binding cassette (ABC) transporters form one of the largest known protein families, and are widespread in bacteria, archaea, and eukaryotes. They couple ATP hydrolysis to active transport of a wide variety of substrates such as ions, sugars, lipids, sterols, peptides, proteins, and drugs. The structure of a prokaryotic ABC transporter usually consists of three components; typically two integral membrane proteins each having six transmembrane segments, two peripheral proteins that bind and hydrolyze ATP, and a periplasmic (or lipoprotein) substrate-binding protein. Many of the genes for the three components form operons as in fact observed in many bacterial and archaeal genomes. On the other hand, in a typical eukaryotic ABC transporter, the membrane spanning protein and the ATP-binding protein are fused, forming a multi-domain protein with the membrane-spanning domain (MSD) and the nucleotide-binding domain (NBD).

Interactions and regulation (reference wiring, genes placed by orthology):
- Molybdate is linked to the complex of GM418_24755 [modF] + modC + modB + modA (relation type not given).
- Lipoprotein is linked to the complex of GM418_04995 [lolD]/GM418_09330 [lolD]/GM418_23205 [lolD] + GM418_11420 [lolC_E_F]/GM418_15820 [lolC_E_F]/GM418_23200 [lolC_E_F] (relation type not given).
- Lipopolysaccharide is linked to the complex of lptB/GM418_06945 [lptB] + GM418_16120 [lptG] + GM418_17620 [lptF] (relation type not given).
- Ciprofloxacin/Norfloxacin/Moxifloxacin is linked to the complex of GM418_08660 [fluoroquinolone transport system ATP-binding protein] + GM418_08665 [fluoroquinolone transport system permease protein] + GM418_08670 [fluoroquinolone transport system permease protein] (relation type not given).
- Betaine/Choline/L-Proline is linked to the complex of GM418_14970 [proV] + GM418_14965 [proW] + GM418_14960 [proX] (relation type not given).
- Phospholipid is linked to the complex of GM418_29750 [mlaF] group (GM418_29750 [mlaF], GM418_01115 [mlaF], GM418_13280 [mlaF], GM418_21380 [mlaF]) + GM418_01120 [mlaE]/GM418_13275 [mlaE]/GM418_21385 [mlaE] + GM418_29745 [mlaD] group (GM418_29745 [mlaD], GM418_31395 [mlaD], GM418_01110 [mlaD], GM418_21375 [mlaD]) (relation type not given).
- Zinc cation is linked to the complex of GM418_09160 [znuC] + GM418_09165 [znuB] + GM418_29455 [znuA]/GM418_09155 [znuA] (relation type not given).
- D-Xylose is linked to GM418_20445 [xylF] (relation type not given).

Genes:
- modA (GM418_15730): molybdate ABC transporter substrate-binding protein [K02020]
- modB (GM418_15735): molybdate ABC transporter permease subunit [K02018]
- modC (GM418_15740): molybdenum ABC transporter ATP-binding protein [K02017; EC 7.3.2.5]
- GM418_24755: ATP-binding cassette domain-containing protein [K05776]
- GM418_14960: glycine/betaine ABC transporter [K02002]
- GM418_14965: ABC transporter permease subunit [K02001]
- GM418_14970: betaine/proline/choline family ABC transporter ATP-binding protein [K02000; EC 7.6.2.9]
- GM418_29745: MCE family protein [K02067]
- GM418_31395: MCE family protein [K02067]
- GM418_01110: MCE family protein [K02067]
- GM418_21375: MCE family protein [K02067]
- GM418_01120: ABC transporter permease [K02066]
- GM418_13275: ABC transporter permease [K02066]
- GM418_21385: ABC transporter permease [K02066]
- GM418_29750: ATP-binding cassette domain-containing protein [K02065]
- GM418_01115: ATP-binding cassette domain-containing protein [K02065]
- GM418_13280: ATP-binding cassette domain-containing protein [K02065]
- GM418_21380: ATP-binding cassette domain-containing protein [K02065]
- GM418_20445: substrate-binding domain-containing protein [K10543]
- GM418_29455: hypothetical protein [K09815]
- GM418_09155: zinc ABC transporter substrate-binding protein [K09815]
- GM418_09165: iron chelate uptake ABC transporter family permease subunit [K09816]
- GM418_09160: ATP-binding cassette domain-containing protein [K09817; EC 7.2.2.20]
- GM418_11420: FtsX-like permease family protein [K09808]
- GM418_15820: FtsX-like permease family protein [K09808]
- GM418_23200: FtsX-like permease family protein [K09808]
- GM418_04995: ATP-binding cassette domain-containing protein [K09810; EC 7.6.2.-]
- GM418_09330: ATP-binding cassette domain-containing protein [K09810; EC 7.6.2.-]
- GM418_23205: ATP-binding cassette domain-containing protein [K09810; EC 7.6.2.-]
- GM418_17620: LptF/LptG family permease [K07091]
- GM418_16120: LptF/LptG family permease [K11720]
- GM418_06945: ATP-binding cassette domain-containing protein [K06861; EC 7.5.2.5]
- lptB (GM418_09410): LPS export ABC transporter ATP-binding protein [K06861; EC 7.5.2.5]
- GM418_08670: hypothetical protein [K16905]
- GM418_08665: hypothetical protein [K16906]
- GM418_08660: ATP-binding cassette domain-containing protein [K16907; EC 7.6.2.-]
- GM418_07665: cell division protein FtsX [K09811]
- GM418_04775: ATP-binding cassette domain-containing protein [K09812]
- GM418_29175: ATP-binding cassette domain-containing protein [K14698; EC 7.-.-.-]
- GM418_29170: ATP-binding cassette domain-containing protein [K14699; EC 7.-.-.-]
- GM418_01875: ATP-binding cassette domain-containing protein [K11085; EC 7.5.2.6]
- GM418_00535: ATP-binding cassette domain-containing protein [K18887]
- GM418_00530: ATP-binding cassette domain-containing protein [K18888]
- GM418_07615: hypothetical protein [K20344]
- GM418_07950: peptide cleavage/export ABC transporter [K20344]
